abscisic acid biosynthesis

Organism: Zea mays Il14H
Source: MaizeGDB_E2P2_Il14H E2P2 pathway table (computationally predicted pathway/genome database)

Steps:
1. violaxanthin => trans-neoxanthin (EC 5.3.99.9; RXN1F-155)
   no enzyme is linked to this step in the database
2. trans-neoxanthin => 9'-cis-neoxanthin (EC 5.2.1; RXN-8074)
   no enzyme is linked to this step in the database
3. 9'-cis-neoxanthin + dioxygen => 2-cis,4-trans-xanthoxin + (3S,5R,6R)-3,5-dihydroxy-6,7-didehydro-5,6-dihydro-12'-apo-β-caroten-12'-al (EC 1.13.11.51; RXN-698)
   enzyme: 9-cis-epoxycarotenoid dioxygenase, encoded by Zm00028ab024390, Zm00028ab032610, Zm00028ab037000, Zm00028ab051260, Zm00028ab119850, Zm00028ab133030, Zm00028ab133050, Zm00028ab137770, Zm00028ab143400, Zm00028ab153830, Zm00028ab193820, Zm00028ab224900, Zm00028ab259340, Zm00028ab273990, Zm00028ab307800, Zm00028ab317810, Zm00028ab340600, Zm00028ab385340, Zm00028ab385990, Zm00028ab419810, Zm00028ab438470
4. 2-cis,4-trans-xanthoxin + NAD+ => (+)-cis-abscisic aldehyde + NADH + H+ (EC 1.1.1.288; 1.1.1.288-RXN)
   enzyme: xanthoxin dehydrogenase, encoded by Zm00028ab014240, Zm00028ab175510, Zm00028ab218300, Zm00028ab406800, Zm00028ab406840
5. (+)-cis-abscisic aldehyde + H2O + dioxygen => H+ + 2-cis-abscisate + hydrogen peroxide (EC 1.2.3.14; 1.2.3.14-RXN)
   no enzyme is linked to this step in the database

Genes (26): Zm00028ab024390, Zm00028ab032610, Zm00028ab037000, Zm00028ab051260, Zm00028ab119850, Zm00028ab133030, Zm00028ab133050, Zm00028ab137770, Zm00028ab143400, Zm00028ab153830, Zm00028ab193820, Zm00028ab224900, Zm00028ab259340, Zm00028ab273990, Zm00028ab307800, Zm00028ab317810, Zm00028ab340600, Zm00028ab385340, Zm00028ab385990, Zm00028ab419810, Zm00028ab438470, Zm00028ab014240, Zm00028ab175510, Zm00028ab218300, Zm00028ab406800, Zm00028ab406840

Identifier: PWY-695
Synonyms: ABA synthesis
Pathway class: Abscisic Acid Biosynthesis
Linked pathways: 2-cis-abscisate -> abscisic acid degradation to phaseic acid -> abscisic acid degradation by glucosylation
Expected taxonomic range: Embryophyta
Evidence in the reference record: experimental
References: PMID 15862093, 12692318

Summary (from the reference record of this pathway):
Abscisic acid was initially thought to induce abscission of leaves. Now, however, abscission is known to be regulated by ethylene. Accumulation of ABA during seed development has been associated with maturation of the seed, development of desiccation tolerance and suppression of vivipary. Rapid increases of ABA has also been linked to water stress-induced closure of stomata. (Buchanan et al, Biochemistry and Molecular Biology of Plants).
